One subsystem of AGORA2 Corynebacterium ihumii GD7, a genome-scale metabolic model of Corynebacterium ihumii GD7, version 2.01: 10 reactions and 9 genes.

1. Hexosaminidase, EC 3.2.1.52
   N,N-diacetylchitobiose + H2O ⇌ 2 N-acetyl-D-glucosamine  (cytosol)
   Genes: RJ99_RS10325

2. UDP-N-Acetylglucosamine Diphosphorylase, EC 2.7.7.23
   N-Acetyl-D-glucosamine 1-phosphate + H+ + UTP → Diphosphate + UDP-N-acetyl-alpha-D-glucosamine(2-)  (cytosol)
   Genes: RJ99_RS07960 and RJ99_RS07960

3. UDP-N-acetylglucosamine 2-epimerase, EC 5.1.3.14
   UDP-N-acetyl-alpha-D-glucosamine(2-) ⇌ UDP-N-acetyl-D-mannosamine  (cytosol)
   Genes: RJ99_RS04675

4. beta-1,4-N-acetylmannosaminyltransferase, EC 2.4.1.187
   UDP-N-acetyl-D-mannosamine + Undecaprenyl diphospho N-acetyl-glucosamine ⇌ N-Acetyl-beta-D-mannosaminyl-1,4-N-acetyl-D- glucosaminyldiphosphoundecaprenol + H+ + UDP  (cytosol)

5. UDP-N-acetyl-D-glucosamine 2-epimerase (Hydrolysis), EC 3.2.1.183, 5.1.3.14, 5.1.3.7
   H2O + UDP-N-acetyl-alpha-D-glucosamine(2-) ⇌ N-acetyl-D-mannosamine + H+ + UDP  (cytosol)
   Genes: RJ99_RS04675

6. UDP-N-Acetylglucosamine 4-Epimerase, EC 5.1.3.7
   UDP-N-acetyl-alpha-D-glucosamine(2-) ⇌ UDP-N-acetyl-D-galactosamine(2-)  (cytosol)
   Genes: RJ99_RS02015 or RJ99_RS06105

7. UDP-N-acetylglucosamine 1-carboxyvinyltransferase (EC 2.5.1.7)
   Phosphoenolpyruvate + UDP-N-acetyl-alpha-D-glucosamine(2-) ⇌ phosphate + UDP-N-acetyl-3-O-(1-carboxyvinyl)-D-glucosamine  (cytosol)
   Genes: RJ99_RS09395

8. UDPgalactopyranose mutase, EC 5.4.99.9
   UDP-D-galactose(2-) → UDP-D-galacto-1,4-furanose  (cytosol)
   Genes: RJ99_RS10520

9. Glucosamine-6-Phosphate Deaminase, EC 3.5.99.6
   D-Glucosamine 6-phosphate + H2O → D-Fructose 6-phosphate + Ammonium  (cytosol)
   Genes: RJ99_RS06030

10. Glutamine-Fructose-6-Phosphate Transaminase, EC 2.6.1.16
   D-Fructose 6-phosphate + L-glutamine → D-Glucosamine 6-phosphate + L-glutamate  (cytosol)
   Genes: RJ99_RS02420

Genes: RJ99_RS10325, RJ99_RS06030, RJ99_RS02420, RJ99_RS04675, RJ99_RS02015, RJ99_RS06105, RJ99_RS09395, RJ99_RS07960, RJ99_RS10520

Subsystem: Aminosugar metabolism